Organism: Ectothiorhodospira mobilis. Proteins placed by automatic annotation (unreviewed entries).

Sub-pathway: prephenate from chorismate
Step 1 of 1: chorismate mutase (EC 5.4.99.5); prephenate dehydratase (EC 4.2.1.51). Genes: SAMN05421721_10268 (A0A1I4PNZ5)
  chorismate = prephenate [RHEA:13897]
  prephenate + H(+) = 3-phenylpyruvate + CO2 + H2O [RHEA:21648]

Pathway: prephenate biosynthesis (metabolic intermediate biosynthesis) in Ectothiorhodospira mobilis.
